Pathway: Cyanoamino acid metabolism - Chlorella variabilis
KEGG pathway cvr00460
Organism: Chlorella variabilis (Eukaryotes > Plants > Green algae > Trebouxiophyceae)
The steps and any description are KEGG's general ones. This genome's genes are matched to them by orthology.
Class: Metabolism > Metabolism of other amino acids

Reactions:
* 3-Cyano-L-alanine => gamma-Glutamyl-beta-cyanoalanine. 3-Cyano-L-alanine + L-Glutamate <=> gamma-Glutamyl-beta-cyanoalanine + H2O (R03970, EC 2.3.2.2). Catalysed by gamma-glutamyltranspeptidase / glutathione hydrolase: CHLNCDRAFT_141864; gamma-glutamyltranspeptidase / glutathione hydrolase / leukotriene-C4 hydrolase: CHLNCDRAFT_141865.
* 3-Aminopropiononitrile => gamma-Glutamyl-beta-aminopropiononitrile. 3-Aminopropiononitrile + L-Glutamate <=> gamma-Glutamyl-beta-aminopropiononitrile + H2O (R03971, EC 2.3.2.2). Catalysed by gamma-glutamyltranspeptidase / glutathione hydrolase: CHLNCDRAFT_141864; gamma-glutamyltranspeptidase / glutathione hydrolase / leukotriene-C4 hydrolase: CHLNCDRAFT_141865.
* Dhurrin => (S)-4-Hydroxymandelonitrile. Dhurrin + H2O <=> (S)-4-Hydroxymandelonitrile + beta-D-Glucose (R10035, EC 3.2.1.21). Catalysed by beta-glucosidase: CHLNCDRAFT_50621.
* Glycine <=> L-Serine. 5,10-Methylenetetrahydrofolate + Glycine + H2O <=> Tetrahydrofolate + L-Serine (R00945, EC 2.1.2.1). Catalysed by glycine hydroxymethyltransferase: CHLNCDRAFT_35692, CHLNCDRAFT_37570, CHLNCDRAFT_56614.
* Prunasin => Mandelonitrile. Prunasin + H2O <=> Mandelonitrile + D-Glucose (R02558, EC 3.2.1.21). Catalysed by beta-glucosidase: CHLNCDRAFT_50621.
* Amygdalin => Prunasin. Prunasin + D-Glucose <=> Amygdalin + H2O (R02985, EC 3.2.1.21). Catalysed by beta-glucosidase: CHLNCDRAFT_50621.
* Lotaustralin => (2R)-2-Hydroxy-2-methylbutanenitrile. Lotaustralin + H2O <=> (2R)-2-Hydroxy-2-methylbutanenitrile + beta-D-Glucose (R10039, EC 3.2.1.21). Catalysed by beta-glucosidase: CHLNCDRAFT_50621.
* Linamarin => Acetone cyanohydrin. Linamarin + H2O <=> Acetone cyanohydrin + beta-D-Glucose (R10040, EC 3.2.1.21). Catalysed by beta-glucosidase: CHLNCDRAFT_50621.
